Protein biosynthesis > ribosome biogenesis > large ribosomal subunit (LSU) > LSU proteome > component eL24
Spirodela polyrhiza, MapMan bin assignment (MapMan store resource 545)

Identifier: 17.1.2.1.26
Parent bin: Protein biosynthesis > ribosome biogenesis > large ribosomal subunit (LSU) > LSU proteome

Genes assigned to this bin (3):
- spipo6g0031200
- spipo6g0002400
- spipo3g0013700
